L-lysine biosynthesis via DAP pathway in Oceanibaculum indicum P24

Class: Amino-acid biosynthesis. Proteins placed by automatic annotation (unreviewed entries).

Sub-pathway: (S)-tetrahydrodipicolinate from L-aspartate
Step 1 of 4: aspartate kinase (EC 2.7.2.4). Genes: P24_14369 (K2JNW6)
  L-aspartate + ATP = 4-phospho-L-aspartate + ADP [RHEA:23776]
Step 2 of 4: aspartate-semialdehyde dehydrogenase (EC 1.2.1.11). Genes: asd (P24_05612, K2JPU2)
  L-aspartate 4-semialdehyde + phosphate + NADP(+) = 4-phospho-L-aspartate + NADPH + H(+) [RHEA:24284]
Step 3 of 4: 4-hydroxy-tetrahydrodipicolinate synthase (EC 4.3.3.7). Genes: dapA (P24_05419, K2JTE0)
  L-aspartate 4-semialdehyde + pyruvate = (2S,4S)-4-hydroxy-2,3,4,5-tetrahydrodipicolinate + H2O + H(+) [RHEA:34171]
Step 4 of 4: 4-hydroxy-tetrahydrodipicolinate reductase (EC 1.17.1.8). Genes: dapB (P24_02536, K2J5P8)
  (S)-2,3,4,5-tetrahydrodipicolinate + NADP(+) + H2O = (2S,4S)-4-hydroxy-2,3,4,5-tetrahydrodipicolinate + NADPH + H(+) [RHEA:35331]
  (S)-2,3,4,5-tetrahydrodipicolinate + NAD(+) + H2O = (2S,4S)-4-hydroxy-2,3,4,5-tetrahydrodipicolinate + NADH + H(+) [RHEA:35323]

Sub-pathway: LL-2,6-diaminopimelate from (S)-tetrahydrodipicolinate (succinylase route)
Step 1 of 3: 2,3,4,5-tetrahydropyridine-2,6-dicarboxylate N-succinyltransferase (EC 2.3.1.117). Genes: dapD (P24_09751, K2JZN4)
  (S)-2,3,4,5-tetrahydrodipicolinate + succinyl-CoA + H2O = (S)-2-succinylamino-6-oxoheptanedioate + CoA [RHEA:17325]
Step 3 of 3: succinyl-diaminopimelate desuccinylase (EC 3.5.1.18). Genes: P24_12542 (K2JFA2), dapE (P24_09756, K2KEQ9)
  N-succinyl-(2S,6S)-2,6-diaminopimelate + H2O = (2S,6S)-2,6-diaminopimelate + succinate [RHEA:22608]

Sub-pathway: DL-2,6-diaminopimelate from LL-2,6-diaminopimelate
Step 1 of 1: diaminopimelate epimerase (EC 5.1.1.7). Genes: dapF (P24_06646, K2KHT5)
  (2S,6S)-2,6-diaminopimelate = meso-2,6-diaminopimelate [RHEA:15393]

Sub-pathway: L-lysine from DL-2,6-diaminopimelate
Step 1 of 1: diaminopimelate decarboxylase (EC 4.1.1.20). Genes: lysA (P24_01976, K2KLJ8)
  meso-2,6-diaminopimelate + H(+) = L-lysine + CO2 [RHEA:15101]
